CMP-3-deoxy-D-manno-octulosonate biosynthesis in Salegentibacter holothuriorum

Class: Nucleotide-sugar biosynthesis. Proteins placed by automatic annotation (unreviewed entries).

Sub-pathway: CMP-3-deoxy-D-manno-octulosonate from 3-deoxy-D-manno-octulosonate and CTP
Step 1 of 1: 3-deoxy-manno-octulosonate cytidylyltransferase (EC 2.7.7.38). Genes: kdsB (SAMN05660776_0131, A0A1T5EPP8)
  3-deoxy-alpha-D-manno-oct-2-ulosonate + CTP = CMP-3-deoxy-beta-D-manno-octulosonate + diphosphate [RHEA:23448]
